EMBL GEMs secondary endosymbiont of Heteropsylla cubana: Cell Envelope Biosynthesis
Organism: secondary endosymbiont of Heteropsylla cubana
85 reactions and 23 genes.
The model file names no subsystems; reactions are grouped by the subsystem or pathway that their identifiers have in BiGG, VMH, KEGG or MetaCyc, so a group may be only a fragment of its pathway.

- Acetoacetyl-ACP + H+ + Nicotinamide adenine dinucleotide phosphate - reduced <=> (3R)-3-Hydroxyacyl-[acyl-carrier protein] + Nicotinamide adenine dinucleotide phosphate in the cytosol. 3-oxoacyl-[acyl-carrier-protein] reductase (n-C4:0) (EC 1.1.1.100), encoded by WP_014889157.1.
- (3R)-3-Hydroxyacyl-[acyl-carrier protein] => But-2-enoyl-[acyl-carrier protein] + H2O in the cytosol. 3-hydroxyacyl-[acyl-carrier-protein] dehydratase (n-C4:0) (EC 4.2.1.58), encoded by WP_014889093.1 or WP_014889162.1.
- But-2-enoyl-[acyl-carrier protein] + H+ + Nicotinamide adenine dinucleotide - reduced => Butyryl-ACP (n-C4:0ACP) + Nicotinamide adenine dinucleotide in the cytosol. Enoyl-[acyl-carrier-protein] reductase (NADH) (n-C4:0) (EC 2.3.1.-), encoded by WP_014888704.1.
- Butyryl-ACP (n-C4:0ACP) + H+ + Malonyl-[acyl-carrier protein] => 3-Oxohexanoyl-[acyl-carrier protein] + Acyl carrier protein + CO2 in the cytosol. 3-oxoacyl-[acyl-carrier-protein] synthase (n-C6:0) (EC 2.3.1.86), encoded by WP_014888865.1.
- 3-Oxohexanoyl-[acyl-carrier protein] + H+ + Nicotinamide adenine dinucleotide phosphate - reduced <=> (R)-3-Hydroxyhexanoyl-[acyl-carrier protein] + Nicotinamide adenine dinucleotide phosphate in the cytosol. 3-oxoacyl-[acyl-carrier-protein] reductase (n-C6:0) (EC 2.3.1.86), encoded by WP_014889157.1.
- (R)-3-Hydroxyhexanoyl-[acyl-carrier protein] => H2O + Trans-Hex-2-enoyl-[acyl-carrier protein] in the cytosol. 3-hydroxyacyl-[acyl-carrier-protein] dehydratase (n-C6:0) (EC 4.2.1.59), encoded by WP_014889093.1 or WP_014889162.1.
- H+ + Nicotinamide adenine dinucleotide - reduced + Trans-Hex-2-enoyl-[acyl-carrier protein] => Hexanoyl-ACP (n-C6:0ACP) + Nicotinamide adenine dinucleotide in the cytosol. Enoyl-[acyl-carrier-protein] reductase (NADH) (n-C6:0) (EC 2.3.1.-), encoded by WP_014888704.1.
- H+ + Hexanoyl-ACP (n-C6:0ACP) + Malonyl-[acyl-carrier protein] => 3-Oxooctanoyl-[acyl-carrier protein] + Acyl carrier protein + CO2 in the cytosol. 3-oxoacyl-[acyl-carrier-protein] synthase (n-C8:0) (EC 2.3.1.86), encoded by WP_014888865.1.
- 3-Oxooctanoyl-[acyl-carrier protein] + H+ + Nicotinamide adenine dinucleotide phosphate - reduced <=> (R)-3-Hydroxyoctanoyl-[acyl-carrier protein] + Nicotinamide adenine dinucleotide phosphate in the cytosol. 3-oxoacyl-[acyl-carrier-protein] reductase (n-C8:0) (EC 2.3.1.86), encoded by WP_014889157.1.
- (R)-3-Hydroxyoctanoyl-[acyl-carrier protein] => H2O + Trans-Oct-2-enoyl-[acyl-carrier protein] in the cytosol. 3-hydroxyacyl-[acyl-carrier-protein] dehydratase (n-C8:0) (EC 4.2.1.59), encoded by WP_014889093.1 or WP_014889162.1.
- H+ + Nicotinamide adenine dinucleotide - reduced + Trans-Oct-2-enoyl-[acyl-carrier protein] => Nicotinamide adenine dinucleotide + Octanoyl-ACP (n-C8:0ACP) in the cytosol. Enoyl-[acyl-carrier-protein] reductase (NADH) (n-C8:0) (EC 2.3.1.-), encoded by WP_014888704.1.
- H+ + Malonyl-[acyl-carrier protein] + Octanoyl-ACP (n-C8:0ACP) => 3-Oxodecanoyl-[acyl-carrier protein] + Acyl carrier protein + CO2 in the cytosol. 3-oxoacyl-[acyl-carrier-protein] synthase (n-C10:0) (EC 2.3.1.86), encoded by WP_014888865.1.
- 3-Oxodecanoyl-[acyl-carrier protein] + H+ + Nicotinamide adenine dinucleotide phosphate - reduced <=> (R)-3-Hydroxydecanoyl-[acyl-carrier protein] + Nicotinamide adenine dinucleotide phosphate in the cytosol. 3-oxoacyl-[acyl-carrier-protein] reductase (n-C10:0) (EC 2.3.1.86), encoded by WP_014889157.1.
- (R)-3-Hydroxydecanoyl-[acyl-carrier protein] => H2O + Trans-Dec-2-enoyl-[acyl-carrier protein] in the cytosol. 3-hydroxyacyl-[acyl-carrier-protein] dehydratase (n-C10:0) (EC 4.2.1.59), encoded by WP_014889093.1 or WP_014889162.1.
- H+ + Nicotinamide adenine dinucleotide - reduced + Trans-Dec-2-enoyl-[acyl-carrier protein] => Decanoyl-ACP (n-C10:0ACP) + Nicotinamide adenine dinucleotide in the cytosol. Enoyl-[acyl-carrier-protein] reductase (NADH) (n-C10:0) (EC 2.3.1.-), encoded by WP_014888704.1.
- Decanoyl-ACP (n-C10:0ACP) + H+ + Malonyl-[acyl-carrier protein] => 3-Oxododecanoyl-[acyl-carrier protein] + Acyl carrier protein + CO2 in the cytosol. 3-oxoacyl-[acyl-carrier-protein] synthase (n-C12:0) (EC 2.3.1.86), encoded by WP_014888865.1.
- 3-Oxododecanoyl-[acyl-carrier protein] + H+ + Nicotinamide adenine dinucleotide phosphate - reduced <=> (R)-3-Hydroxydodecanoyl-[acyl-carrier protein] + Nicotinamide adenine dinucleotide phosphate in the cytosol. 3-oxoacyl-[acyl-carrier-protein] reductase (n-C12:0) (EC 2.3.1.86), encoded by WP_014889157.1.
- (R)-3-Hydroxydodecanoyl-[acyl-carrier protein] => H2O + Trans-Dodec-2-enoyl-[acyl-carrier protein] in the cytosol. 3-hydroxyacyl-[acyl-carrier-protein] dehydratase (n-C12:0) (EC 4.2.1.59), encoded by WP_014889093.1 or WP_014889162.1.
- H+ + Nicotinamide adenine dinucleotide - reduced + Trans-Dodec-2-enoyl-[acyl-carrier protein] => Dodecanoyl-ACP (n-C12:0ACP) + Nicotinamide adenine dinucleotide in the cytosol. Enoyl-[acyl-carrier-protein] reductase (NADH) (n-C12:0) (EC 2.3.1.-), encoded by WP_014888704.1.
- Dodecanoyl-ACP (n-C12:0ACP) + H+ + Malonyl-[acyl-carrier protein] => 3-Oxotetradecanoyl-[acyl-carrier protein] + Acyl carrier protein + CO2 in the cytosol. 3-oxoacyl-[acyl-carrier-protein] synthase (n-C14:0) (EC 2.3.1.86), encoded by WP_014888865.1.
- 3-Oxotetradecanoyl-[acyl-carrier protein] + H+ + Nicotinamide adenine dinucleotide phosphate - reduced <=> (R)-3-Hydroxytetradecanoyl-[acyl-carrier protein] + Nicotinamide adenine dinucleotide phosphate in the cytosol. 3-oxoacyl-[acyl-carrier-protein] reductase (n-C14:0) (EC 2.3.1.86), encoded by WP_014889157.1.
- (R)-3-Hydroxytetradecanoyl-[acyl-carrier protein] => H2O + Trans-Tetradec-2-enoyl-[acyl-carrier protein] in the cytosol. 3-hydroxyacyl-[acyl-carrier-protein] dehydratase (n-C14:0) (EC 4.2.1.59), encoded by WP_014889093.1 or WP_014889162.1.
- H+ + Nicotinamide adenine dinucleotide - reduced + Trans-Tetradec-2-enoyl-[acyl-carrier protein] => Myristoyl-ACP (n-C14:0ACP) + Nicotinamide adenine dinucleotide in the cytosol. Enoyl-[acyl-carrier-protein] reductase (NADH) (n-C14:0) (EC 2.3.1.-), encoded by WP_014888704.1.
- H+ + Malonyl-[acyl-carrier protein] + Myristoyl-ACP (n-C14:0ACP) => 3-Oxohexadecanoyl-[acyl-carrier protein] + Acyl carrier protein + CO2 in the cytosol. 3-oxoacyl-[acyl-carrier-protein] synthase (n-C16:0) (EC 2.3.1.86), encoded by WP_014888865.1.
- 3-Oxohexadecanoyl-[acyl-carrier protein] + H+ + Nicotinamide adenine dinucleotide phosphate - reduced <=> R-3-hydroxypalmitoyl-[acyl-carrier protein] + Nicotinamide adenine dinucleotide phosphate in the cytosol. 3-oxoacyl-[acyl-carrier-protein] reductase (n-C16:0) (EC 2.3.1.86), encoded by WP_014889157.1.
- R-3-hydroxypalmitoyl-[acyl-carrier protein] => H2O + Trans-Hexadec-2-enoyl-[acyl-carrier protein] in the cytosol. 3-hydroxyacyl-[acyl-carrier-protein] dehydratase (n-C16:0) (EC 4.2.1.59), encoded by WP_014889093.1 or WP_014889162.1.
- H+ + Nicotinamide adenine dinucleotide - reduced + Trans-Hexadec-2-enoyl-[acyl-carrier protein] => Nicotinamide adenine dinucleotide + Palmitoyl-ACP (n-C16:0ACP) in the cytosol. Enoyl-[acyl-carrier-protein] reductase (NADH) (n-C16:0) (EC 1.3.1.9), encoded by WP_014888704.1.
- H+ + Malonyl-[acyl-carrier protein] + Palmitoyl-ACP (n-C16:0ACP) => 3-Oxooctadecanoyl-[acyl-carrier protein] + Acyl carrier protein + CO2 in the cytosol. 3-oxoacyl-[acyl-carrier-protein] synthase (n-C18:0) (EC 2.3.1.41), encoded by WP_014888865.1.
- 3-Oxooctadecanoyl-[acyl-carrier protein] + H+ + Nicotinamide adenine dinucleotide phosphate - reduced <=> (R)-3-Hydroxyoctadecanoyl-[acyl-carrier protein] + Nicotinamide adenine dinucleotide phosphate in the cytosol. 3-oxoacyl-[acyl-carrier-protein] reductase (n-C18:0) (EC 1.1.1.100), encoded by WP_014889157.1.
- (R)-3-Hydroxyoctadecanoyl-[acyl-carrier protein] => H2O + Trans-octadec-2-enoyl-[acyl-carrier protein] in the cytosol. 3-hydroxyacyl-[acyl-carrier-protein] dehydratase (n-C18:0) (EC 4.2.1.61), encoded by WP_014889093.1 or WP_014889162.1.
- H+ + Nicotinamide adenine dinucleotide - reduced + Trans-octadec-2-enoyl-[acyl-carrier protein] => Nicotinamide adenine dinucleotide + Octadecanoyl-ACP (n-C18:0ACP) in the cytosol. Enoyl-[acyl-carrier-protein] reductase (NADH) (n-C18:0) (EC 1.3.1.9), encoded by WP_014888704.1.
- H+ + Nicotinamide adenine dinucleotide phosphate - reduced + Trans-octadec-2-enoyl-[acyl-carrier protein] => Nicotinamide adenine dinucleotide phosphate + Octadecanoyl-ACP (n-C18:0ACP) in the cytosol. Enoyl-[acyl-carrier-protein] reductase (NADPH) (n-C18:0) (EC 1.3.1.10), encoded by WP_014888704.1.
- Acyl carrier protein + ATP + Tetradecenoate (n-C14:1) => AMP + Diphosphate + Cis-tetradec-7-enoyl-[acyl-carrier protein] (n-C14:1) in the cytosol. Acyl-[acyl-carrier-protein] synthetase  (n-C14:1) (EC 6.2.1.20), no gene assigned.
- H+ + Malonyl-[acyl-carrier protein] + Cis-tetradec-7-enoyl-[acyl-carrier protein] (n-C14:1) => 3-oxo-cis-palm-9-eoyl-[acyl-carrier protein] + Acyl carrier protein + CO2 in the cytosol. 3-oxoacyl-[acyl-carrier-protein] synthase (n-C16:1) (EC 2.3.1.41), encoded by WP_014888865.1.
- 3-oxo-cis-palm-9-eoyl-[acyl-carrier protein] + H+ + Nicotinamide adenine dinucleotide phosphate - reduced => (R)-3-hydroxy-cis-palm-9-eoyl-[acyl-carrier protein] + Nicotinamide adenine dinucleotide phosphate in the cytosol. 3-oxoacyl-[acyl-carrier-protein] reductase (n-C16:1) (EC 1.1.1.100), encoded by WP_014889157.1.
- (R)-3-hydroxy-cis-palm-9-eoyl-[acyl-carrier protein] => H2O + Trans-3-cis-9-palmitoleoyl-[acyl-carrier protein] in the cytosol. 3-hydroxyacyl-[acyl-carrier-protein] dehydratase (n-C16:1) (EC 4.2.1.61), encoded by WP_014889093.1 or WP_014889162.1.
- H+ + Nicotinamide adenine dinucleotide - reduced + Trans-3-cis-9-palmitoleoyl-[acyl-carrier protein] => Cis-hexadec-9-enoyl-[acyl-carrier protein] (n-C16:1) + Nicotinamide adenine dinucleotide in the cytosol. Enoyl-[acyl-carrier-protein] reductase (NADH) (n-C16:1) (EC 1.3.1.9), encoded by WP_014888704.1.
- H+ + Cis-hexadec-9-enoyl-[acyl-carrier protein] (n-C16:1) + Malonyl-[acyl-carrier protein] => 3-oxo-cis-vacc-11-enoyl-[acyl-carrier protein] + Acyl carrier protein + CO2 in the cytosol. 3-oxoacyl-[acyl-carrier-protein] synthase (n-C18:1) (EC 2.3.1.179), no gene assigned.
- 3-oxo-cis-vacc-11-enoyl-[acyl-carrier protein] + H+ + Nicotinamide adenine dinucleotide phosphate - reduced => (R)-3-hydroxy-cis-vacc-11-enoyl-[acyl-carrier protein] + Nicotinamide adenine dinucleotide phosphate in the cytosol. 3-oxoacyl-[acyl-carrier-protein] reductase (n-C18:1) (EC 1.1.1.100), encoded by WP_014889157.1.
- (R)-3-hydroxy-cis-vacc-11-enoyl-[acyl-carrier protein] => H2O + Trans-3-cis-11-vacceoyl-[acyl-carrier protein] in the cytosol. 3-hydroxyacyl-[acyl-carrier-protein] dehydratase (n-C18:1) (EC 4.2.1.61), encoded by WP_014889093.1 or WP_014889162.1.
- H+ + Nicotinamide adenine dinucleotide - reduced + Trans-3-cis-11-vacceoyl-[acyl-carrier protein] => Nicotinamide adenine dinucleotide + Cis-octadec-11-enoyl-[acyl-carrier protein] (n-C18:1) in the cytosol. Enoyl-[acyl-carrier-protein] reductase (NADH) (n-C18:1) (EC 1.3.1.9), encoded by WP_014888704.1.
- H+ + Nicotinamide adenine dinucleotide phosphate - reduced + Trans-3-cis-11-vacceoyl-[acyl-carrier protein] => Nicotinamide adenine dinucleotide phosphate + Cis-octadec-11-enoyl-[acyl-carrier protein] (n-C18:1) in the cytosol. Enoyl-[acyl-carrier-protein] reductase (NADPH) (n-C18:1) (EC 1.3.1.10), encoded by WP_014888704.1.
- Acyl carrier protein + ATP + Dodecanoate (n-C12:0) => AMP + Dodecanoyl-ACP (n-C12:0ACP) + Diphosphate in the cytosol. Acyl-[acyl-carrier-protein] synthetase  (n-C12:0) (EC 6.2.1.), no gene assigned.
- H+ + Nicotinamide adenine dinucleotide phosphate - reduced + Trans-3-cis-9-palmitoleoyl-[acyl-carrier protein] => Cis-hexadec-9-enoyl-[acyl-carrier protein] (n-C16:1) + Nicotinamide adenine dinucleotide phosphate in the cytosol. Enoyl-[acyl-carrier-protein] reductase (NADPH) (n-C16:1) (EC 1.3.1.10), encoded by WP_014888704.1.
- H+ + Nicotinamide adenine dinucleotide phosphate - reduced + Trans-Hexadec-2-enoyl-[acyl-carrier protein] => Nicotinamide adenine dinucleotide phosphate + Palmitoyl-ACP (n-C16:0ACP) in the cytosol. Enoyl-[acyl-carrier-protein] reductase (NADPH) (n-C16:0) (EC 1.3.1.10), encoded by WP_014888704.1.
- H+ + Nicotinamide adenine dinucleotide phosphate - reduced + Trans-Tetradec-2-enoyl-[acyl-carrier protein] => Myristoyl-ACP (n-C14:0ACP) + Nicotinamide adenine dinucleotide phosphate in the cytosol. Enoyl-[acyl-carrier-protein] reductase (NADPH) (n-C14:0) (EC 2.3.1.86), encoded by WP_014888704.1.
- H+ + Nicotinamide adenine dinucleotide phosphate - reduced + Trans-Dodec-2-enoyl-[acyl-carrier protein] => Dodecanoyl-ACP (n-C12:0ACP) + Nicotinamide adenine dinucleotide phosphate in the cytosol. Enoyl-[acyl-carrier-protein] reductase (NADPH) (n-C12:0) (EC 2.3.1.86), encoded by WP_014888704.1.
- H+ + Nicotinamide adenine dinucleotide phosphate - reduced + Trans-Dec-2-enoyl-[acyl-carrier protein] => Decanoyl-ACP (n-C10:0ACP) + Nicotinamide adenine dinucleotide phosphate in the cytosol. Enoyl-[acyl-carrier-protein] reductase (NADPH) (n-C10:0) (EC 2.3.1.86), encoded by WP_014888704.1.
- Trans-Dec-2-enoyl-[acyl-carrier protein] <=> Cis-dec-3-enoyl-[acyl-carrier protein] (n-C10:1) in the cytosol. Trans-2-decenoyl-ACP isomerase, encoded by WP_014889162.1.
- Cis-dec-3-enoyl-[acyl-carrier protein] (n-C10:1) + H+ + Malonyl-[acyl-carrier protein] => 3-oxo-cis-dodec-5-enoyl-[acyl-carrier protein] + Acyl carrier protein + CO2 in the cytosol. 3-oxoacyl-[acyl-carrier-protein] synthase (n-C12:1) (EC 2.3.1.41), encoded by WP_014888865.1.
- 3-oxo-cis-dodec-5-enoyl-[acyl-carrier protein] + H+ + Nicotinamide adenine dinucleotide phosphate - reduced => (R)-3-hydroxy-cis-dodec-5-enoyl-[acyl-carrier protein] + Nicotinamide adenine dinucleotide phosphate in the cytosol. 3-oxoacyl-[acyl-carrier-protein] reductase (n-C12:1) (EC 1.1.1.100), encoded by WP_014889157.1.
- (R)-3-hydroxy-cis-dodec-5-enoyl-[acyl-carrier protein] => H2O + Trans-3-cis-5-dodecenoyl-[acyl-carrier protein] in the cytosol. 3-hydroxyacyl-[acyl-carrier-protein] dehydratase (n-C12:1) (EC 4.2.1.61), encoded by WP_014889093.1 or WP_014889162.1.
- H+ + Nicotinamide adenine dinucleotide - reduced + Trans-3-cis-5-dodecenoyl-[acyl-carrier protein] => Cis-dodec-5-enoyl-[acyl-carrier protein] (n-C12:1) + Nicotinamide adenine dinucleotide in the cytosol. Enoyl-[acyl-carrier-protein] reductase (NADH) (n-C12:1) (EC 1.3.1.9), encoded by WP_014888704.1.
- Cis-dodec-5-enoyl-[acyl-carrier protein] (n-C12:1) + H+ + Malonyl-[acyl-carrier protein] => 3-oxo-cis-myristol-7-eoyl-[acyl-carrier protein] + Acyl carrier protein + CO2 in the cytosol. 3-oxoacyl-[acyl-carrier-protein] synthase (n-C14:1) (EC 2.3.1.41), encoded by WP_014888865.1.
- 3-oxo-cis-myristol-7-eoyl-[acyl-carrier protein] + H+ + Nicotinamide adenine dinucleotide phosphate - reduced => (R)-3-hydroxy-cis-myristol-7-eoyl-[acyl-carrier protein] + Nicotinamide adenine dinucleotide phosphate in the cytosol. 3-oxoacyl-[acyl-carrier-protein] reductase (n-C14:1) (EC 1.1.1.100), encoded by WP_014889157.1.
- (R)-3-hydroxy-cis-myristol-7-eoyl-[acyl-carrier protein] => H2O + Trans-3-cis-7-myristoleoyl-[acyl-carrier protein] in the cytosol. 3-hydroxyacyl-[acyl-carrier-protein] dehydratase (n-C14:1) (EC 4.2.1.61), encoded by WP_014889093.1 or WP_014889162.1.
- H+ + Nicotinamide adenine dinucleotide - reduced + Trans-3-cis-7-myristoleoyl-[acyl-carrier protein] => Nicotinamide adenine dinucleotide + Cis-tetradec-7-enoyl-[acyl-carrier protein] (n-C14:1) in the cytosol. Enoyl-[acyl-carrier-protein] reductase (NADH) (n-C14:1) (EC 1.3.1.9), encoded by WP_014888704.1.
- H+ + Nicotinamide adenine dinucleotide phosphate - reduced + Trans-3-cis-7-myristoleoyl-[acyl-carrier protein] => Nicotinamide adenine dinucleotide phosphate + Cis-tetradec-7-enoyl-[acyl-carrier protein] (n-C14:1) in the cytosol. Enoyl-[acyl-carrier-protein] reductase (NADPH) (n-C14:1) (EC 1.3.1.10), encoded by WP_014888704.1.
- H+ + Nicotinamide adenine dinucleotide phosphate - reduced + Trans-3-cis-5-dodecenoyl-[acyl-carrier protein] => Cis-dodec-5-enoyl-[acyl-carrier protein] (n-C12:1) + Nicotinamide adenine dinucleotide phosphate in the cytosol. Enoyl-[acyl-carrier-protein] reductase (NADPH) (n-C12:1) (EC 1.3.1.10), encoded by WP_014888704.1.
- H+ + Nicotinamide adenine dinucleotide phosphate - reduced + Trans-Oct-2-enoyl-[acyl-carrier protein] => Nicotinamide adenine dinucleotide phosphate + Octanoyl-ACP (n-C8:0ACP) in the cytosol. Enoyl-[acyl-carrier-protein] reductase (NADPH) (n-C8:0) (EC 2.3.1.86), encoded by WP_014888704.1.
- H+ + Nicotinamide adenine dinucleotide phosphate - reduced + Trans-Hex-2-enoyl-[acyl-carrier protein] => Hexanoyl-ACP (n-C6:0ACP) + Nicotinamide adenine dinucleotide phosphate in the cytosol. Enoyl-[acyl-carrier-protein] reductase (NADPH) (n-C6:0) (EC 2.3.1.86), encoded by WP_014888704.1.
- But-2-enoyl-[acyl-carrier protein] + H+ + Nicotinamide adenine dinucleotide phosphate - reduced => Butyryl-ACP (n-C4:0ACP) + Nicotinamide adenine dinucleotide phosphate in the cytosol. Enoyl-[acyl-carrier-protein] reductase (NADPH) (n-C4:0) (EC 2.3.1.86), encoded by WP_014888704.1.
- 2 D-Alanine + ATP <=> ADP + D-Alanyl-D-alanine + H+ + Phosphate in the cytosol. D-alanine-D-alanine ligase (reversible) (EC 6.3.2.4), encoded by WP_014889063.1.
- D-Alanyl-D-alanine + ATP + UDP-N-acetylmuramoyl-L-alanyl-D-gamma-glutamyl-meso-2,6-diaminopimelate => ADP + H+ + Phosphate + UDP-N-acetylmuramoyl-L-alanyl-D-glutamyl-meso-2,6-diaminopimeloyl-D-alanyl-D-alanine in the cytosol. UDP-N-acetylmuramoyl-L-alanyl-D-glutamyl-meso-2,6-diaminopimeloyl-D-alanyl-D-alanine synthetase (EC 6.3.2.10), encoded by WP_014888991.1.
- Undecaprenyl phosphate + UDP-N-acetylmuramoyl-L-alanyl-D-glutamyl-meso-2,6-diaminopimeloyl-D-alanyl-D-alanine => Undecaprenyl-diphospho-N-acetylmuramoyl-L-alanyl-D-glutamyl-meso-2,6-diaminopimeloyl-D-alanyl-D-alanine + UMP in the cytosol. Phospho-N-acetylmuramoyl-pentapeptide-transferase (meso-2,6-diaminopimelate) (EC 2.7.8.13), encoded by WP_014888990.1.
- UDP-N-acetyl-D-glucosamine + Undecaprenyl-diphospho-N-acetylmuramoyl-L-alanyl-D-glutamyl-meso-2,6-diaminopimeloyl-D-alanyl-D-alanine => H+ + Undecaprenyl-diphospho-N-acetylmuramoyl-(N-acetylglucosamine)-L-ala-D-glu-meso-2,6-diaminopimeloyl-D-ala-D-ala + UDP in the cytosol. UDP-N-acetylglucosamine-N-acetylmuramyl-(pentapeptide)pyrophosphoryl-undecaprenol N-acetylglucosamine transferase (EC 2.4.1.227), encoded by WP_014888987.1.
- ATP [cytosol] + Coenzyme A [cytosol] + H+ [periplasm] + Tetradecenoate (n-C14:1) [periplasm] => AMP [cytosol] + H+ [cytosol] + Diphosphate [cytosol] + Tetradecenoyl-CoA (n-C14:1CoA) [cytosol]. Fatty-acid-CoA ligase (tetradecenoate transport via vectoral Co-A coupling), no gene assigned.
- H2O + Tetradecenoyl-CoA (n-C14:1CoA) => Coenzyme A + H+ + Tetradecenoate (n-C14:1) in the cytosol. Fatty-acid-CoA thioesterase (tetradecenoate), no gene assigned.
- ATP [cytosol] + Coenzyme A [cytosol] + H+ [periplasm] + Hexadecenoate (n-C16:1) [periplasm] => AMP [cytosol] + H+ [cytosol] + Hexadecenoyl-CoA (n-C16:1CoA) [cytosol] + Diphosphate [cytosol]. Fatty-acid-CoA ligase (hexadecenoate transport via vectoral Co-A coupling), no gene assigned.
- H2O + Hexadecenoyl-CoA (n-C16:1CoA) => Coenzyme A + H+ + Hexadecenoate (n-C16:1) in the cytosol. Fatty-acid-CoA thioesterase (hexadecenoate), no gene assigned.
- Acetyl-CoA + D-Glucosamine 1-phosphate => N-Acetyl-D-glucosamine 1-phosphate + Coenzyme A + H+ in the cytosol. Glucosamine-1-phosphate N-acetyltransferase (EC 2.3.1.157), encoded by WP_014888636.1.
- N-Acetyl-D-glucosamine 1-phosphate + H+ + UTP => Diphosphate + UDP-N-acetyl-D-glucosamine in the cytosol. UDP-N-acetylglucosamine diphosphorylase (EC 2.7.7.23), encoded by WP_014888636.1.
- Phosphoenolpyruvate + UDP-N-acetyl-D-glucosamine => Phosphate + UDP-N-acetyl-3-O-(1-carboxyvinyl)-D-glucosamine in the cytosol. UDP-N-acetylglucosamine 1-carboxyvinyltransferase (EC 2.5.1.7), encoded by WP_014888952.1.
- H+ + Nicotinamide adenine dinucleotide phosphate - reduced + UDP-N-acetyl-3-O-(1-carboxyvinyl)-D-glucosamine => Nicotinamide adenine dinucleotide phosphate + UDP-N-acetylmuramate in the cytosol. UDP-N-acetylenolpyruvoylglucosamine reductase (EC 1.3.1.98), encoded by WP_014888735.1.
- L-Alanine + ATP + UDP-N-acetylmuramate => ADP + H+ + Phosphate + UDP-N-acetylmuramoyl-L-alanine in the cytosol. UDP-N-acetylmuramoyl-L-alanine synthetase (EC 6.3.2.8), encoded by WP_044105126.1.
- ATP + D-Glutamate + UDP-N-acetylmuramoyl-L-alanine => ADP + H+ + Phosphate + UDP-N-acetylmuramoyl-L-alanyl-D-glutamate in the cytosol. UDP-N-acetylmuramoyl-L-alanyl-D-glutamate synthetase (EC 6.3.2.9), encoded by WP_014888989.1.
- Meso-2,6-Diaminoheptanedioate + ATP + UDP-N-acetylmuramoyl-L-alanyl-D-glutamate => ADP + H+ + Phosphate + UDP-N-acetylmuramoyl-L-alanyl-D-gamma-glutamyl-meso-2,6-diaminopimelate in the cytosol. UDP-N-acetylmuramoyl-L-alanyl-D-glutamyl-meso-2,6-diaminopimelate synthetase (EC 6.3.2.13), encoded by WP_014888992.1.
- D-Glucose 1-phosphate + H+ + UTP => Diphosphate + UDPglucose in the cytosol. UTP-glucose-1-phosphate uridylyltransferase (irreversible) (EC 2.7.7.9), encoded by WP_014889128.1.
- H2O + 2 Nicotinamide adenine dinucleotide + UDPglucose => 3 H+ + 2 Nicotinamide adenine dinucleotide - reduced + UDP-D-glucuronate in the cytosol. UDPglucose 6-dehydrogenase (EC 1.1.1.22), encoded by WP_014889023.1.
- D-Fructose 6-phosphate + L-Glutamine => D-Glucosamine 6-phosphate + L-Glutamate in the cytosol. Glutamine-fructose-6-phosphate transaminase (EC 2.6.1.16), encoded by WP_014888637.1.
- D-Glucosamine 1-phosphate <=> D-Glucosamine 6-phosphate in the cytosol. Phosphoglucosamine mutase (EC 5.4.2.10), encoded by WP_014889172.1.
- D-Glutamate <=> L-Glutamate in the cytosol. Glutamate racemase (EC 5.1.1.3), encoded by WP_014888751.1.
- H2O + 1D-myo-Inositol 1-phosphate => Myo-Inositol + Phosphate in the cytosol. Myo-inositol 1-phosphatase (EC 3.1.3.25), encoded by WP_014889079.1.
- H2O + Undecaprenyl diphosphate => H+ + Phosphate + Undecaprenyl phosphate in the cytosol. Undecaprenyl-diphosphatase, encoded by WP_014888856.1.
- Undecaprenyl phosphate + Uridine 5''-diphospho-{beta}-4-deoxy-4-amino-L-arabinose => Undecaprenyl phosphate-4-amino-4-deoxy-L-arabinose + UDP in the cytosol. Undecaprenyl phosphate 4-amino-4-deoxy L-arabinose synthase, encoded by WP_014888800.1.

Genes: WP_014889093.1, WP_014889162.1, WP_014889157.1, WP_014888865.1, WP_014889063.1, WP_014888704.1, WP_014888636.1, WP_014889128.1, WP_014888637.1, WP_014888751.1, WP_014889079.1, WP_014888990.1, WP_014889172.1, WP_014888992.1, WP_014888952.1, WP_014888987.1, WP_014888989.1, WP_044105126.1, WP_014888735.1, WP_014888856.1, WP_014889023.1, WP_014888991.1, WP_014888800.1